One subsystem of EMBL GEMs Thermosipho melanesiensis BI429, a genome-scale metabolic model of Thermosipho melanesiensis BI429: 28 reactions and 6 genes.
The model file names no subsystems; reactions are grouped by the subsystem or pathway that their identifiers have in BiGG, VMH, KEGG or MetaCyc, so a group may be only a fragment of its pathway.

1. Acyl-CoA dehydrogenase (butanoyl-CoA), EC 1.3.99.3
   Butanoyl-CoA + Flavin adenine dinucleotide oxidized <-> Crotonoyl-CoA + Flavin adenine dinucleotide reduced  (cytosol)

2. Acyl-CoA dehydrogenase (hexanoyl-CoA), EC 1.3.99.3
   Flavin adenine dinucleotide oxidized + Hexanoyl-CoA (n-C6:0CoA) <-> Flavin adenine dinucleotide reduced + Trans-Hex-2-enoyl-CoA  (cytosol)

3. 3-cis-2-trans-enoyl-CoA isomerase, EC 5.3.3.8
   Tetradecenoyl-CoA (n-C14:1CoA) <-> Trans-Tetradec-2-enoyl-CoA  (cytosol)
   Genes: WP_012058009.1

4. 3-hydroxyacyl-CoA dehydratase (3-hydroxytetradecanoyl-CoA), EC 4.2.1.74
   (S)-3-Hydroxytetradecanoyl-CoA <-> H2O + Trans-Tetradec-2-enoyl-CoA  (cytosol)

5. 3-cis-2-trans-enoyl-CoA isomerase, EC 5.3.3.8
   Hexadecenoyl-CoA (n-C16:1CoA) <-> Trans-Hexadec-2-enoyl-CoA  (cytosol)
   Genes: WP_012058009.1

6. 3-hydroxyacyl-CoA dehydratase (3-hydroxyhexadecanoyl-CoA), EC 4.2.1.74
   (S)-3-Hydroxyhexadecanoyl-CoA <-> H2O + Trans-Hexadec-2-enoyl-CoA  (cytosol)

7. 3-cis-2-trans-enoyl-CoA isomerase, EC 5.3.3.8
   Octadecenoyl-CoA (n-C18:1CoA) <-> Trans-Octadec-2-enoyl-CoA  (cytosol)
   Genes: WP_012058009.1

8. 3-hydroxyacyl-CoA dehydratase (3-hydroxyoctadecanoyl-CoA), EC 4.2.1.134
   (S)-3-Hydroxyoctadecanoyl-CoA <-> H2O + Trans-Octadec-2-enoyl-CoA  (cytosol)

9. 3-hydroxyacyl-CoA dehydrogenase (3-oxododecanoyl-CoA), EC 1.1.1.35
   (S)-3-Hydroxydodecanoyl-CoA + Nicotinamide adenine dinucleotide -> 3-Oxododecanoyl-CoA + H+ + Nicotinamide adenine dinucleotide - reduced  (cytosol)
   Genes: WP_012058009.1

10. Acetyl-CoA C-acyltransferase (decanoyl-CoA) (r), EC 2.3.1.9
   3-Oxododecanoyl-CoA + Coenzyme A -> Acetyl-CoA + Decanoyl-CoA (n-C10:0CoA)  (cytosol)
   Genes: WP_012057348.1

11. Acetyl-CoA C-acetyltransferase, EC 2.3.1.9
   2 Acetyl-CoA <-> Acetoacetyl-CoA + Coenzyme A  (cytosol)
   Genes: WP_012057348.1

12. 3-hydroxyacyl-CoA dehydrogenase (acetoacetyl-CoA), EC 1.1.1.35
   Acetoacetyl-CoA + H+ + Nicotinamide adenine dinucleotide - reduced <-> (S)-3-Hydroxybutanoyl-CoA + Nicotinamide adenine dinucleotide  (cytosol)

13. 3-hydroxyacyl-CoA dehydrogenase (acetoacetyl-CoA), EC 1.1.1.35
   (S)-3-Hydroxybutanoyl-CoA + Nicotinamide adenine dinucleotide -> Acetoacetyl-CoA + H+ + Nicotinamide adenine dinucleotide - reduced  (cytosol)
   Genes: WP_012058009.1

14. Acetyl-CoA C-acyltransferase (butanoyl-CoA) (r), EC 2.3.1.9
   Acetyl-CoA + Butanoyl-CoA <-> 3-Oxohexanoyl-CoA + Coenzyme A  (cytosol)
   Genes: WP_012057348.1

15. Acetyl-CoA C-acyltransferase (hexanoyl-CoA) (r), EC 2.3.1.9
   Acetyl-CoA + Hexanoyl-CoA (n-C6:0CoA) <-> 3-Oxooctanoyl-CoA + Coenzyme A  (cytosol)
   Genes: WP_012057348.1

16. 3-hydroxyacyl-CoA dehydrogenase (3-oxooctanoyl-CoA), EC 1.1.1.35
   3-Oxooctanoyl-CoA + H+ + Nicotinamide adenine dinucleotide - reduced <-> (S)-3-Hydroxyoctanoyl-CoA + Nicotinamide adenine dinucleotide  (cytosol)

17. 3-hydroxyacyl-CoA dehydrogenase (3-oxooctanoyl-CoA), EC 1.1.1.35
   (S)-3-Hydroxyoctanoyl-CoA + Nicotinamide adenine dinucleotide -> 3-Oxooctanoyl-CoA + H+ + Nicotinamide adenine dinucleotide - reduced  (cytosol)
   Genes: WP_012058009.1

18. Acetyl-CoA C-acyltransferase (octanoyl-CoA) (r), EC 2.3.1.9
   Acetyl-CoA + Octanoyl-CoA (n-C8:0CoA) <-> 3-Oxodecanoyl-CoA + Coenzyme A  (cytosol)
   Genes: WP_012057348.1

19. Acetyl-CoA C-acyltransferase (dodecanoyl-CoA) (r), EC 2.3.1.9
   Acetyl-CoA + Dodecanoyl-CoA (n-C12:0CoA) <-> 3-Oxotetradecanoyl-CoA + Coenzyme A  (cytosol)
   Genes: WP_012057348.1

20. Acetyl-CoA C-acyltransferase (tetradecanoyl-CoA) (r), EC 2.3.1.9
   Acetyl-CoA + Tetradecanoyl-CoA (n-C14:0CoA) <-> 3-Oxohexadecanoyl-CoA + Coenzyme A  (cytosol)
   Genes: WP_012057348.1

21. Acetyl-CoA acyltransferase (hexadecanoyl-CoA), (r)
   3-Oxooctadecanoyl-CoA + Coenzyme A <-> Acetyl-CoA + Palmitoyl-CoA (n-C16:0CoA)  (cytosol)
   Genes: WP_012057348.1

22. Acetyl-CoA carboxylase, EC 6.4.1.2
   Acetyl-CoA + ATP + Bicarbonate -> ADP + H+ + Malonyl-CoA + Phosphate  (cytosol)
   Genes: WP_012056811.1 and WP_012056813.1

23. Malonyl-CoA-ACP transacylase, EC 2.3.1.86
   Acyl carrier protein + Malonyl-CoA <-> Coenzyme A + Malonyl-[acyl-carrier protein]  (cytosol)
   Genes: WP_012057792.1

24. Beta-ketoacyl-ACP synthase, EC 2.3.1.86
   Acetyl-ACP + H+ + Malonyl-[acyl-carrier protein] -> Acyl carrier protein + Acetoacetyl-ACP + CO2  (cytosol)
   Genes: WP_012057788.1

25. Acetyl-CoA ACP transacylase, EC 2.3.1.86
   Acyl carrier protein + Acetyl-CoA <-> Acetyl-ACP + Coenzyme A  (cytosol)
   Genes: WP_012057788.1

26. 3-hydroxyacyl-CoA dehydrogenase (3-oxotetradecanoyl-CoA), EC 1.1.1.35
   (S)-3-Hydroxytetradecanoyl-CoA + Nicotinamide adenine dinucleotide -> 3-Oxotetradecanoyl-CoA + H+ + Nicotinamide adenine dinucleotide - reduced  (cytosol)
   Genes: WP_012058009.1

27. 3-hydroxyacyl-CoA dehydrogenase (3-oxohexadecanoyl-CoA), EC 1.1.1.35
   (S)-3-Hydroxyhexadecanoyl-CoA + Nicotinamide adenine dinucleotide -> 3-Oxohexadecanoyl-CoA + H+ + Nicotinamide adenine dinucleotide - reduced  (cytosol)
   Genes: WP_012058009.1

28. 3-hydroxyacyl-CoA dehydrogenase (3-oxooctadecanoyl-CoA), EC 1.1.1.35
   (S)-3-Hydroxyoctadecanoyl-CoA + Nicotinamide adenine dinucleotide -> 3-Oxooctadecanoyl-CoA + H+ + Nicotinamide adenine dinucleotide - reduced  (cytosol)
   Genes: WP_012058009.1

Genes: WP_012057348.1, WP_012056811.1, WP_012056813.1, WP_012057788.1, WP_012058009.1, WP_012057792.1

Subsystem: Membrane Lipid Metabolism